Pathway: Histidine metabolism - Natronoglycomyces albus
KEGG pathway nav00340
Organism: Natronoglycomyces albus (Prokaryotes > Bacteria > Actinomycetota > Natronoglycomyces)
The steps and any description are KEGG's general ones. This genome's genes are matched to them by orthology.
Class: Metabolism > Amino acid metabolism

Histidine biosynthesis, PRPP => histidine (module M00026, complete in this genome)
1) 5-Phospho-alpha-D-ribose 1-diphosphate <=> 1-(5-Phospho-D-ribosyl)-ATP. 1-(5-Phospho-D-ribosyl)-ATP + Diphosphate <=> ATP + 5-Phospho-alpha-D-ribose 1-diphosphate (R01071, EC 2.4.2.17). Catalysed by ATP phosphoribosyltransferase: JQS30_06985.
2) 1-(5-Phospho-D-ribosyl)-ATP => Phosphoribosyl-AMP. 1-(5-Phospho-D-ribosyl)-ATP + H2O <=> Phosphoribosyl-AMP + Diphosphate (R04035, EC 3.6.1.31). Catalysed by phosphoribosyl-ATP pyrophosphohydrolase: JQS30_06980.
3) Phosphoribosyl-AMP => 5-(5-Phospho-D-ribosylaminoformimino)-1-(5-phosphoribosyl)-imidazole-4-carboxamide. Phosphoribosyl-AMP + H2O <=> 5-(5-Phospho-D-ribosylaminoformimino)-1-(5-phosphoribosyl)-imidazole-4-carboxamide (R04037, EC 3.5.4.19). Catalysed by phosphoribosyl-AMP cyclohydrolase: hisI (JQS30_10485).
4) 5-(5-Phospho-D-ribosylaminoformimino)-1-(5-phosphoribosyl)-imidazole-4-carboxamide <=> N-(5'-Phospho-D-1'-ribulosylformimino)-5-amino-1-(5''-phospho-D-ribosyl)-4-imidazolecarboxamide (R04640, EC 5.3.1.16). Catalysed by phosphoribosyl isomerase A: priA (JQS30_10525).
5) N-(5'-Phospho-D-1'-ribulosylformimino)-5-amino-1-(5''-phospho-D-ribosyl)-4-imidazolecarboxamide => D-erythro-1-(Imidazol-4-yl)glycerol 3-phosphate. N-(5'-Phospho-D-1'-ribulosylformimino)-5-amino-1-(5''-phospho-D-ribosyl)-4-imidazolecarboxamide + L-Glutamine <=> D-erythro-1-(Imidazol-4-yl)glycerol 3-phosphate + 1-(5'-Phosphoribosyl)-5-amino-4-imidazolecarboxamide + L-Glutamate (R04558, EC 4.3.2.10). Catalysed by imidazole glycerol-phosphate synthase subunit HisF: hisF (JQS30_10515); imidazole glycerol-phosphate synthase subunit HisH: hisH (JQS30_10530).
6) D-erythro-1-(Imidazol-4-yl)glycerol 3-phosphate => 3-(Imidazol-4-yl)-2-oxopropyl phosphate. D-erythro-1-(Imidazol-4-yl)glycerol 3-phosphate <=> 3-(Imidazol-4-yl)-2-oxopropyl phosphate + H2O (R03457, EC 4.2.1.19). Catalysed by imidazoleglycerol-phosphate dehydratase: hisB (JQS30_10540).
7) 3-(Imidazol-4-yl)-2-oxopropyl phosphate <=> L-Histidinol phosphate. L-Histidinol phosphate + 2-Oxoglutarate <=> 3-(Imidazol-4-yl)-2-oxopropyl phosphate + L-Glutamate (R03243, EC 2.6.1.9). Catalysed by histidinol-phosphate aminotransferase: hisC (JQS30_01645), JQS30_10545.
8) L-Histidinol phosphate => L-Histidinol. L-Histidinol phosphate + H2O <=> L-Histidinol + Orthophosphate (R03013, EC 3.1.3.15). Catalysed by histidinol-phosphatase: hisN (JQS30_11730).
9) L-Histidinol => L-Histidinal. L-Histidinol + NAD+ <=> L-Histidinal + NADH + H+ (R03012, EC 1.1.1.23). Catalysed by histidinol dehydrogenase: hisD (JQS30_10550).
10) L-Histidinal => L-Histidine. L-Histidinal + H2O + NAD+ <=> L-Histidine + NADH + H+ (R01163, EC 1.1.1.23). Catalysed by histidinol dehydrogenase: hisD.

Histidine degradation, histidine => N-formiminoglutamate => glutamate (module M00045, partly present)
1) L-Histidine => Urocanate. L-Histidine <=> Urocanate + Ammonia (R01168, EC 4.3.1.3). Catalysed by histidine ammonia-lyase: hutH (JQS30_04790).
2) Urocanate => 4-Imidazolone-5-propanoate. 4-Imidazolone-5-propanoate <=> Urocanate + H2O (R02914, EC 4.2.1.49). Catalysed by urocanate hydratase: hutU (JQS30_04770).
3) 4-Imidazolone-5-propanoate => N-Formimino-L-glutamate. 4-Imidazolone-5-propanoate + H2O <=> N-Formimino-L-glutamate (R02288, EC 3.5.2.7). Catalysed by imidazolonepropionase: JQS30_04785.
4) N-Formimino-L-glutamate => N-Formyl-L-glutamate. Reaction R02286. No gene is listed for this step.
5) N-Formyl-L-glutamate => L-Glutamate. Reaction R00525. No gene is listed for this step.

Further reactions
L-Histidine => Hercynine. L-Histidine + 3 S-Adenosyl-L-methionine + H+ <=> Hercynine + 3 S-Adenosyl-L-homocysteine (R01169, EC 2.1.1.44). Catalysed by L-histidine Nalpha-methyltransferase: egtD (JQS30_12780).
Imidazole-4-acetaldehyde => Imidazole-4-acetate. Imidazole-4-acetaldehyde + NAD+ + H2O <=> Imidazole-4-acetate + NADH + H+ (R04065, EC 1.2.1.3). Catalysed by aldehyde dehydrogenase (NAD+): JQS30_02110, JQS30_16050.

Modules complete in this genome
Histidine biosynthesis, PRPP => histidine (M00026)
